EMBL GEMs Nocardia paucivorans NBRC 100373: Transport, Outer Membrane
Organism: Nocardia paucivorans NBRC 100373
6 reactions.
The model file names no subsystems; reactions are grouped by the subsystem or pathway that their identifiers have in BiGG, VMH, KEGG or MetaCyc, so a group may be only a fragment of its pathway.

1. 3OXOADPt LPAREN ex RPAREN
   3-Oxoadipate [extracellular space] <=> 3-Oxoadipate [periplasm]

2. Arsenate transporter (extracellular to periplasm)
   Arsenate [extracellular space] <=> Arsenate [periplasm]

3. Catechol transport via diffusion  extracellular to periplasm
   Catechol [extracellular space] <=> Catechol [periplasm]

4. Deoxycytidine transport via diffusion (extracellular to periplasm)
   Deoxycytidine [extracellular space] <=> Deoxycytidine [periplasm]

5. Inosine transport via diffusion (extracellular to periplasm)
   Inosine [extracellular space] <=> Inosine [periplasm]

6. Protoheme transport irreversible out via diffusion (periplasm to extracellular)
   Protoheme [periplasm] => Protoheme [extracellular space]